Glycogen biosynthesis in Loktanella salsilacus

Class: Glycan biosynthesis. Proteins placed by automatic annotation (unreviewed entries).

Member: glucose-1-phosphate adenylyltransferase (EC 2.7.7.27). Genes: glgC (SAMN04488004_10354, A0A1I4CXP1)
  alpha-D-glucose 1-phosphate + ATP + H(+) = ADP-alpha-D-glucose + diphosphate [RHEA:12120]
Member: starch synthase (EC 2.4.1.21). Genes: glgA (SAMN04488004_10355, A0A1I4D0E2)
  [(1->4)-alpha-D-glucosyl](n) + ADP-alpha-D-glucose = [(1->4)-alpha-D-glucosyl](n+1) + ADP + H(+) [RHEA:18189]
Other members. Genes: glgB (SAMN04488004_10353, A0A1I4CW53)
